Organism: Paenibacillus kribbensis. Proteins placed by automatic annotation (unreviewed entries).

Member: thymidylate synthase (EC 2.1.1.45). Genes: thyA (B4V02_11525, A0A222WMN8)
  dUMP + (6R)-5,10-methylene-5,6,7,8-tetrahydrofolate = 7,8-dihydrofolate + dTMP [RHEA:12104]

Pathway: dTTP biosynthesis (pyrimidine metabolism) in Paenibacillus kribbensis.
